MapMan bin: Coenzyme metabolism > iron-sulfur cluster assembly machinery > plastid-to-cytosol iron-sulfur cluster transfer
Species: Oryza sativa Kitaake
Database: MapMan bin assignment (PLAZA 5.0)
Identifier: 7.11.4
Parent bin: Coenzyme metabolism > iron-sulfur cluster assembly machinery
Child terms with annotated genes: Coenzyme metabolism > iron-sulfur cluster assembly machinery > plastid-to-cytosol iron-sulfur cluster transfer > transfer factor (NEET) (1)

Coenzyme metabolism > iron-sulfur cluster assembly machinery > plastid-to-cytosol iron-sulfur cluster transfer > transfer factor (NEET) (1):
- OsKitaake07g135200
